Fatty acid metabolism in Microcebus murinus

Class: Lipid metabolism. Proteins placed by automatic annotation (unreviewed entries).

Member: palmitoyl-CoA hydrolase (EC 3.1.2.2). Genes: ACOT11 (A0A8B7FAN0)
  hexadecanoyl-CoA + H2O = hexadecanoate + CoA + H(+) [RHEA:16645]
  tetradecanoyl-CoA + H2O = tetradecanoate + CoA + H(+) [RHEA:40119]
  dodecanoyl-CoA + H2O = dodecanoate + CoA + H(+) [RHEA:30135]
  butanoyl-CoA + H2O = butanoate + CoA + H(+) [RHEA:40111]
Member: unspecific monooxygenase (EC 1.14.14.1). Genes: CYP2E1 (A0A8B7F4B0)
  an organic molecule + reduced [NADPH--hemoprotein reductase] + O2 = an alcohol + oxidized [NADPH--hemoprotein reductase] + H2O + H(+) [RHEA:17149]
  (5Z,8Z,11Z,14Z,17Z)-eicosapentaenoate + reduced [NADPH--hemoprotein reductase] + O2 = 19-hydroxy-(5Z,8Z,11Z,14Z,17Z)-eicosapentaenoate + oxidized [NADPH--hemoprotein reductase] + H2O + H(+) [RHEA:39787]
  (5Z,8Z,11Z)-eicosatrienoate + reduced [NADPH--hemoprotein reductase] + O2 = 19-hydroxy-(5Z,8Z,11Z)-eicosatrienoate + oxidized [NADPH--hemoprotein reductase] + H2O + H(+) [RHEA:50076]
  dodecanoate + reduced [NADPH--hemoprotein reductase] + O2 = 11-hydroxydodecanoate + oxidized [NADPH--hemoprotein reductase] + H2O + H(+) [RHEA:39751]
  (4Z,7Z,10Z,13Z,16Z,19Z)-docosahexaenoate + reduced [NADPH--hemoprotein reductase] + O2 = 21-hydroxy-(4Z,7Z,10Z,13Z,16Z,19Z)-docosahexaenoate + oxidized [NADPH--hemoprotein reductase] + H2O + H(+) [RHEA:50088]
  tetradecanoate + reduced [NADPH--hemoprotein reductase] + O2 = 13-hydroxytetradecanoate + oxidized [NADPH--hemoprotein reductase] + H2O + H(+) [RHEA:50096]
Member: acetyl-CoA hydrolase (EC 3.1.2.1). Genes: ACOT12 (A0A8B7XE95)
  butanoyl-CoA + H2O = butanoate + CoA + H(+) [RHEA:40111]
  acetyl-CoA + H2O = acetate + CoA + H(+) [RHEA:20289]
  hexanoyl-CoA + H2O = hexanoate + CoA + H(+) [RHEA:40115]
Other members. Genes: PEDS1 (A0A8C5VGB7)
